Pentose and glucuronate interconversion in Martelella radicis

Class: Carbohydrate metabolism. Proteins placed by automatic annotation (unreviewed entries).

Member: glucuronate isomerase (EC 5.3.1.12). Genes: uxaC (GGR30_000796, A0A7W6KH03)
  D-glucuronate = D-fructuronate [RHEA:13049]
  aldehydo-D-galacturonate = keto-D-tagaturonate [RHEA:27702]
Member: mannonate dehydratase (EC 4.2.1.8). Genes: uxuA (GGR30_002458, A0A7W6KJN3), uxuA (GGR30_004467, A0A7W6KRA2), GGR30_003709 (A0A7W6PBT0)
  D-mannonate = 2-dehydro-3-deoxy-D-gluconate + H2O [RHEA:20097]
Member: glucuronate isomerase (EC 5.3.1.12). Genes: uxaC (GGR30_003699, A0A7W6KM39)
  aldehydo-D-galacturonate = keto-D-tagaturonate [RHEA:27702]
  D-glucuronate = D-fructuronate [RHEA:13049]
